# Amino sugar and nucleotide sugar metabolism - Humisphaera borealis
KEGG pathway hbs00520
Organism: Humisphaera borealis (Prokaryotes > Bacteria > Planctomycetota > Humisphaera)
Derived from the reference map by orthology, which does not show that the pathway is active here.
Class: Metabolism > Glycan biosynthesis and metabolism

UDP-Glc biosynthesis, Glc => UDP-Glc (module M00549, complete in this genome):
(1) alpha-D-Glucose => alpha-D-Glucose 6-phosphate. ATP + alpha-D-Glucose <=> ADP + alpha-D-Glucose 6-phosphate (R01786, EC 2.7.1.2). Catalysed by glucokinase: glk (IPV69_10345); glucokinase: IPV69_03915, IPV69_25950.
(2) alpha-D-Glucose 6-phosphate <=> D-Glucose 1-phosphate. D-Glucose 1-phosphate <=> alpha-D-Glucose 6-phosphate (R00959, EC 5.4.2.2). Catalysed by phosphoglucomutase: pgm (IPV69_05025).
(3) D-Glucose 1-phosphate <=> UDP-glucose. UTP + D-Glucose 1-phosphate <=> Diphosphate + UDP-glucose (R00289, EC 2.7.7.9). Catalysed by UTP--glucose-1-phosphate uridylyltransferase: galU (IPV69_06520), IPV69_25010.

GDP-D-Rha4N biosynthesis, Fru-6P => GDP-D-Rha4N (module M01006, complete in this genome):
(1) D-Fructose 6-phosphate <=> D-Mannose 6-phosphate. D-Mannose 6-phosphate <=> D-Fructose 6-phosphate (R00772, EC 5.3.1.8). Catalysed by mannose-6-phosphate isomerase: IPV69_18215.
(2) D-Mannose 6-phosphate <=> D-Mannose 1-phosphate (R01818, EC 5.4.2.8). Catalysed by phosphomannomutase: glmM (IPV69_24425), IPV69_26245.
(3) D-Mannose 1-phosphate <=> GDP-mannose. GTP + D-Mannose 1-phosphate <=> Diphosphate + GDP-mannose (R00885, EC 2.7.7.13). Catalysed by mannose-1-phosphate guanylyltransferase: IPV69_10375; mannose-1-phosphate guanylyltransferase: IPV69_18685.
(4) GDP-mannose => GDP-4-dehydro-6-deoxy-D-mannose. GDP-mannose <=> GDP-4-dehydro-6-deoxy-D-mannose + H2O (R00888, EC 4.2.1.47). Catalysed by GDPmannose 4,6-dehydratase: IPV69_04470, gmd (IPV69_17060).
(5) GDP-4-dehydro-6-deoxy-D-mannose => GDP-4-amino-4,6-dideoxy-alpha-D-mannose. GDP-4-amino-4,6-dideoxy-alpha-D-mannose + 2-Oxoglutarate <=> GDP-4-dehydro-6-deoxy-D-mannose + L-Glutamate (R10460, EC 2.6.1.102). Catalysed by perosamine synthetase: IPV69_15535.

UDP-GlcA/GalA biosynthesis, UDP-Glc => UDP-GlcA => UDP-GalA (module M00999, complete in this genome):
(1) UDP-glucose => UDP-glucuronate. UDP-glucose + H2O + 2 NAD+ <=> UDP-glucuronate + 2 NADH + 2 H+ (R00286, EC 1.1.1.22). Catalysed by UDPglucose 6-dehydrogenase: IPV69_07950, IPV69_12630.
(2) UDP-glucuronate <=> UDP-D-galacturonate (R01385, EC 5.1.3.6). Catalysed by UDP-glucuronate 4-epimerase: IPV69_02925.

UDP-MurNAc biosynthesis, Fru-6P => UDP-MurNAc (module M00995, partly present):
(1) D-Fructose 6-phosphate => D-Glucosamine 6-phosphate. L-Glutamine + D-Fructose 6-phosphate <=> L-Glutamate + D-Glucosamine 6-phosphate (R00768, EC 2.6.1.16). Catalysed by glutamine---fructose-6-phosphate transaminase (isomerizing): glmS (IPV69_17535).
(2) D-Glucosamine 6-phosphate <=> alpha-D-Glucosamine 1-phosphate. Reaction R02060. No gene is listed for this step.
(3) alpha-D-Glucosamine 1-phosphate => N-Acetyl-alpha-D-glucosamine 1-phosphate. Acetyl-CoA + alpha-D-Glucosamine 1-phosphate <=> CoA + N-Acetyl-alpha-D-glucosamine 1-phosphate (R05332, EC 2.3.1.157). Catalysed by bifunctional UDP-N-acetylglucosamine pyrophosphorylase / glucosamine-1-phosphate N-acetyltransferase: IPV69_16425.
(4) N-Acetyl-alpha-D-glucosamine 1-phosphate => UDP-N-acetyl-alpha-D-glucosamine. UTP + N-Acetyl-alpha-D-glucosamine 1-phosphate <=> Diphosphate + UDP-N-acetyl-alpha-D-glucosamine (R00416, EC 2.7.7.23). Catalysed by UDP-N-acetylglucosamine/UDP-N-acetylgalactosamine diphosphorylase: IPV69_22855; bifunctional UDP-N-acetylglucosamine pyrophosphorylase / glucosamine-1-phosphate N-acetyltransferase: IPV69_16425.
(5) UDP-N-acetyl-alpha-D-glucosamine => UDP-N-acetyl-3-(1-carboxyvinyl)-D-glucosamine. Phosphoenolpyruvate + UDP-N-acetyl-alpha-D-glucosamine <=> UDP-N-acetyl-3-(1-carboxyvinyl)-D-glucosamine + Orthophosphate (R00660, EC 2.5.1.7). Catalysed by UDP-N-acetylglucosamine 1-carboxyvinyltransferase: murA (IPV69_05195).
(6) UDP-N-acetyl-3-(1-carboxyvinyl)-D-glucosamine => UDP-N-acetylmuramate. UDP-N-acetylmuramate + NAD+ <=> UDP-N-acetyl-3-(1-carboxyvinyl)-D-glucosamine + NADH + H+ (R03191, EC 1.3.1.98). Catalysed by UDP-N-acetylmuramate dehydrogenase: murB (IPV69_22710). Alternatively: UDP-N-acetylmuramate + NADP+ <=> UDP-N-acetyl-3-(1-carboxyvinyl)-D-glucosamine + NADPH + H+ (R03192, EC 1.3.1.98). Catalysed by UDP-N-acetylmuramate dehydrogenase: murB.

Further reactions:
N-Acetyl-alpha-D-galactosamine 1-phosphate <=> UDP-N-acetyl-D-galactosamine. UTP + N-Acetyl-alpha-D-galactosamine 1-phosphate <=> Diphosphate + UDP-N-acetyl-D-galactosamine (R10183, EC 2.7.7.83). Catalysed by UDP-N-acetylglucosamine/UDP-N-acetylgalactosamine diphosphorylase: IPV69_22855.
1,6-Anhydro-N-acetyl-beta-muramate => N-Acetylmuramic acid 6-phosphate. ATP + 1,6-Anhydro-N-acetyl-beta-muramate + H2O <=> ADP + N-Acetylmuramic acid 6-phosphate (R12755, EC 2.7.1.170). Catalysed by anhydro-N-acetylmuramic acid kinase: IPV69_16580.
UDP-glucuronate => UDP-D-xylose. UDP-glucuronate <=> UDP-D-xylose + CO2 (R01384, EC 4.1.1.35). Catalysed by UDP-glucuronate decarboxylase: IPV69_07945.
alpha-D-Galactose => alpha-D-Galactose 1-phosphate. ATP + alpha-D-Galactose <=> ADP + alpha-D-Galactose 1-phosphate (R01092, EC 2.7.1.6). Catalysed by galactokinase: IPV69_08370, galK (IPV69_12025).
UDP-glucose <=> UDP-alpha-D-galactose (R00291, EC 5.1.3.2). Catalysed by UDP-glucose 4-epimerase: IPV69_08685, galE (IPV69_10965), IPV69_12620, IPV69_16530.
D-Glucuronate => D-Glucuronate 1-phosphate. ATP + D-Glucuronate <=> ADP + D-Glucuronate 1-phosphate (R01476, EC 2.7.1.43). Catalysed by glucuronokinase: IPV69_06525.
D-Glucosamine 6-phosphate => D-Fructose 6-phosphate. D-Glucosamine 6-phosphate + H2O <=> D-Fructose 6-phosphate + Ammonia (R00765, EC 3.5.99.6). Catalysed by glucosamine-6-phosphate deaminase: nagB (IPV69_02410), IPV69_06645, IPV69_20380, IPV69_00470.
Chitin => N-Acetyl-D-glucosamine. Chitin + H2O <=> N-Acetyl-D-glucosamine + Chitin (R01206, EC 3.2.1.14). Catalysed by chitinase: IPV69_11765.
N-Acetyl-D-glucosamine <=> N-Acetyl-D-mannosamine (R01207, EC 5.1.3.8). Catalysed by N-acylglucosamine 2-epimerase: IPV69_21905.
N-Acetyl-D-glucosamine 6-phosphate => D-Glucosamine 6-phosphate. N-Acetyl-D-glucosamine 6-phosphate + H2O <=> D-Glucosamine 6-phosphate + Acetate (R02059, EC 3.5.1.25). Catalysed by N-acetylglucosamine-6-phosphate deacetylase: IPV69_06640, IPV69_18665.
N-Acetyl-D-glucosamine => N-Acetyl-D-glucosamine 6-phosphate. Protein N(pi)-phospho-L-histidine + N-Acetyl-D-glucosamine <=> Protein histidine + N-Acetyl-D-glucosamine 6-phosphate (R05199, EC 2.7.1.193). Catalysed by sugar PTS system EIIA component: IPV69_05885.
Chitosan => D-Glucosaminide. Chitosan + H2O <=> D-Glucosaminide + Chitosan (R02833, EC 3.2.1.132). Catalysed by chitosanase: IPV69_15965.
Chitin => Chitobiose. Chitin + H2O <=> Chitobiose + Chitin (R02334, EC 3.2.1.14). Catalysed by chitinase: IPV69_11765.
N-Acetylmuramic acid 6-phosphate <=> N-Acetyl-D-glucosamine 6-phosphate. (R)-Lactate + N-Acetyl-D-glucosamine 6-phosphate <=> N-Acetylmuramic acid 6-phosphate + H2O (R08555, EC 4.2.1.126). Catalysed by N-acetylmuramic acid 6-phosphate etherase: murQ (IPV69_10245).
N-Acetylmuramate => N-Acetylmuramic acid 6-phosphate. N-Acetylmuramate + Protein N(pi)-phospho-L-histidine <=> N-Acetylmuramic acid 6-phosphate + Protein histidine (R08559, EC 2.7.1.192). Catalysed by sugar PTS system EIIA component: IPV69_05885.
alpha-D-Glucose 6-phosphate <=> beta-D-Fructose 6-phosphate (R02740, EC 5.3.1.9). Catalysed by glucose-6-phosphate isomerase: pgi (IPV69_11705).
alpha-D-Glucose 6-phosphate <=> D-Fructose 6-phosphate (R13199, EC 5.3.1.9). Catalysed by glucose-6-phosphate isomerase: pgi.
D-Glucose 1-phosphate <=> CDP-glucose. CTP + D-Glucose 1-phosphate <=> Diphosphate + CDP-glucose (R00956, EC 2.7.7.33). Catalysed by glucose-1-phosphate cytidylyltransferase: IPV69_07955.
1,4-beta-D-Xylan => D-Xylose. D-Xylose + 1,4-beta-D-Xylan <=> 1,4-beta-D-Xylan + H2O (R01433, EC 3.2.1.37). Catalysed by xylan 1,4-beta-xylosidase: IPV69_14345, IPV69_15135.
GDP-mannose <=> GDP-L-galactose (R00889, EC 5.1.3.18). Catalysed by GDP-D-mannose 3', 5'-epimerase: IPV69_06935.
GDP-mannose <=> GDP-L-gulose (R07672, EC 5.1.3.18). Catalysed by GDP-D-mannose 3', 5'-epimerase: IPV69_06935.
GDP-L-fucose <=> GDP-4-dehydro-6-deoxy-D-mannose. GDP-L-fucose + NADP+ <=> GDP-4-dehydro-6-deoxy-D-mannose + NADPH + H+ (R05692, EC 1.1.1.271). Catalysed by GDP-L-fucose synthase: IPV69_17065.
D-Fructose => D-Fructose 6-phosphate. ATP + D-Fructose <=> ADP + D-Fructose 6-phosphate (R00760, EC 2.7.1.4). Catalysed by fructokinase: IPV69_03780.
D-Glucose => alpha-D-Glucose 6-phosphate. Protein N(pi)-phospho-L-histidine + D-Glucose <=> Protein histidine + alpha-D-Glucose 6-phosphate (R02738, EC 2.7.1.199). Catalysed by sugar PTS system EIIA component: IPV69_05885.

Other genes on the map:
IPV69_21910: dihydrodipicolinate synthase family protein [K01639; EC 4.1.3.3]
IPV69_12550: nucleotide sugar dehydrogenase [K13015; EC 1.1.1.136]
IPV69_22560: N-acetylneuraminate synthase family protein [K18430; EC 2.5.1.101]

Modules complete in this genome:
UDP-Glc biosynthesis, Glc => UDP-Glc (M00549)
UDP-GlcA/GalA biosynthesis, UDP-Glc => UDP-GlcA => UDP-GalA (M00999)
GDP-D-Rha4N biosynthesis, Fru-6P => GDP-D-Rha4N (M01006)
UDP-Galf biosynthesis, UDP-Glc => UDP-Galf (M01004)
GDP-Man biosynthesis, Fru-6P => GDP-Man (M01000)
